Novobiocin biosynthesis - Aureimonas altamirensis
KEGG pathway aalm00401
Organism: Aureimonas altamirensis (Prokaryotes > Bacteria > Alphaproteobacteria > Aureimonas)
The steps and any description are KEGG's general ones. This genome's genes are matched to them by orthology.
Only part of this genome's gene assignments is listed here.
Class: Metabolism > Biosynthesis of other secondary metabolites

Reactions:
* L-Tyrosine <=> 3-(4-Hydroxyphenyl)pyruvate. L-Tyrosine + 2-Oxoglutarate <=> 3-(4-Hydroxyphenyl)pyruvate + L-Glutamate (R00734, EC 2.6.1.1, 2.6.1.9). Catalysed by aspartate aminotransferase: LUX29_07130; histidinol-phosphate aminotransferase: LUX29_04780.
